Glycine cleavage in Sulfurovum NBC37-1

Genome GCF_000010345.1 (Campylobacterota); 1 of 5 orthologous groups present.

- Lpd, Dihydrolipoyl dehydrogenase (COG1249; EC 1.8.1.4): SUN_RS04430 (WP_011980545.1, 456 aa), SUN_RS06235 (WP_011980896.1, 442 aa), SUN_RS06245 (WP_011980898.1, 464 aa)
  N(6)-[(R)-dihydrolipoyl]-L-lysyl-[protein] + NAD(+) = N(6)-[(R)-lipoyl]-L-lysyl-[protein] + NADH + H(+)
Not found in this genome: GcvP1 (COG0403), GcvP2 (COG1003), GcvT (COG0404), GcvH (COG0509)
